IMP biosynthesis via salvage pathway in Stylophora pistillata

Class: Purine metabolism. Proteins placed by automatic annotation (unreviewed entries).

Sub-pathway: IMP from AMP
Step 1 of 1: AMP deaminase (EC 3.5.4.6). Genes: Ampd2 (AWC38_SpisGene8703, A0A2B4SC54)
  AMP + H2O + H(+) = IMP + NH4(+) [RHEA:14777]
